Clusters of the STRING functional association network
Organism: Sus scrofa

ARHGEF1-like, PH domain, and Myosin tail: EPB41L4B, ARHGEF2, CGNL1, ARHGEF18, CGN
Connexin, and Hyaluronidase-3: GJA9, GJA1, GJA10, PANX3, GJE1, A0A286ZXU0_PIG, A0A287AAZ2_PIG, GJD2, GJB4, HYAL3, GJB7, GJC3, GJB1, CLDN3, GJA5, GJA4, TAFA3, LOC102158214, GJC1
Connexin: GJA9, GJA1, GJA10, PANX3, GJE1, GJD2, GJB7, GJC3, GJA5, GJA4, GJC1
Gap junction channel activity involved in cell communication by electrical coupling, and Transmission across Electrical Synapses: GJA1, GJD2, GJA5, GJA4, GJC1
Post-translational protein targeting to membrane, translocation, and Serine/threonine-protein kinase OSR1/WNK, CCT domain: SEC63, SEC62, SEC61A2, STK39, OXSR1
Gap junction channel protein cysteine-rich domain: GJA9, GJA10, GJE1, GJB7, GJC3
Mixed, incl. Neuroblast differentiation, and Calcium-independent cell-cell adhesion via plasma membrane cell-adhesion molecules: A0A286ZXU0_PIG, A0A287AAZ2_PIG, GJB4, CLDN3, TAFA3
Mostly uncharacterized, incl. P-type trefoil, chordata, and Calcium-activated chloride channel, N-terminal: PLLP, IGSF23, FOXA3, GJB5, SLC45A4, GPA33, CLCA2, CDX1, TM4SF20, LGALS2, TFF3, TFF2, CDH17, CLCA1, SFMBT1, REG4, FCGBP, AGR2, GJB3, SPDEF, KRT77, EPS8L3, LCN15, TM4SF4
Mixed, incl. L6 membrane protein, and Scm-like with four MBT domains protein 1/2, SAM domain: PLLP, IGSF23, GJB5, SLC45A4, GPA33, TM4SF20, LGALS2, SFMBT1, GJB3, KRT77, EPS8L3, LCN15, TM4SF4
L6 membrane protein, and Myelin and lymphocyte (MAL) protein: PLLP, GPA33, TM4SF20, GJB3, TM4SF4
Mixed, incl. Phosphotyrosine-binding domain, and Sucrose transport: IGSF23, SLC45A4, LGALS2, KRT77, EPS8L3, LCN15
Mixed, incl. P-type trefoil, chordata, and Calcium-activated chloride channel, N-terminal: FOXA3, CLCA2, CDX1, TFF3, TFF2, CDH17, CLCA1, REG4, FCGBP, AGR2, SPDEF
Calcium-activated chloride channel, N-terminal, and TILa domain: CLCA2, TFF3, CLCA1, FCGBP, AGR2
Mixed, incl. Hippo signaling pathway - multiple species, and Angiomotin: F1RVS5_PIG, TMEM217, ARRDC4, FRMD6, CERCAM, FIBCD1, RASSF6, NF2, LRRC3B, WWTR1, CCDC86, MAP1S, F1S6C0_PIG, WBP2, WWP2, RASSF10, FRMD1, PDZD4, AMOT, SAV1, YAP1, TEAD2, MPDZ, ATMIN, ZFP82, TM2D1, RASSF7, RASSF8, HECW1, LATS1, LHPP, KLF5, ANKRD1, STK3, RASSF1, MOB1A, CCDC102B, AMOTL1, TEAD4, LATS2, ZFP14, TEAD1, RASSF5, ARRDC1, WWP1, WWC1, AMOTL2, TCFL5, CCN1, VGLL4, MOB1B, STK4
Mixed, incl. Hippo signaling pathway - multiple species, and Angiomotin: ARRDC4, FRMD6, RASSF6, NF2, WWTR1, MAP1S, F1S6C0_PIG, WBP2, WWP2, RASSF10, FRMD1, PDZD4, AMOT, SAV1, YAP1, TEAD2, MPDZ, RASSF7, HECW1, LATS1, KLF5, ANKRD1, STK3, RASSF1, MOB1A, CCDC102B, AMOTL1, TEAD4, LATS2, TEAD1, RASSF5, ARRDC1, WWP1, WWC1, AMOTL2, CCN1, VGLL4, MOB1B, STK4
Mixed, incl. Hippo signaling, and Regulation of hippo signaling: ARRDC4, FRMD6, NF2, WWTR1, F1S6C0_PIG, WBP2, WWP2, FRMD1, AMOT, SAV1, YAP1, TEAD2, MPDZ, HECW1, LATS1, KLF5, ANKRD1, STK3, MOB1A, AMOTL1, TEAD4, LATS2, TEAD1, ARRDC1, WWP1, WWC1, AMOTL2, CCN1, VGLL4, MOB1B, STK4
Hippo signaling, and FERM domain-containing protein 6-like: FRMD6, NF2, WWTR1, FRMD1, AMOT, SAV1, YAP1, TEAD2, MPDZ, LATS1, ANKRD1, STK3, MOB1A, AMOTL1, TEAD4, LATS2, TEAD1, WWC1, AMOTL2, CCN1, VGLL4, MOB1B, STK4
Hippo signaling, and Angiomotin: NF2, WWTR1, AMOT, SAV1, YAP1, TEAD2, MPDZ, LATS1, STK3, MOB1A, AMOTL1, LATS2, TEAD1, AMOTL2, MOB1B, STK4
Hippo signaling: WWTR1, SAV1, YAP1, TEAD2, LATS1, STK3, MOB1A, LATS2, TEAD1, MOB1B, STK4
Hippo signaling: WWTR1, LATS1, STK3, MOB1A, LATS2, MOB1B
Angiomotin, and Schwann cell proliferation: NF2, AMOT, MPDZ, AMOTL1, AMOTL2
EMC complex: EMC9, EMC3, MMGT1, C6H16orf74, EMC4, EMC7, EMC1, EMC8, EMC2, EMC10
E3 ubiquitin-protein ligase, SMURF1 type, and Extracellular vesicle biogenesis: ARRDC4, WWP2, KLF5, ARRDC1, WWP1
Ras association domain-containing protein 1-6, and N-terminal RASSF family: RASSF6, MAP1S, RASSF10, PDZD4, RASSF7, RASSF1, CCDC102B, RASSF5
Mixed, incl. Protein of unknown function DUF4534, and HAD hydrolase, LHPP/HDHD2: F1RVS5_PIG, TMEM217, CERCAM, FIBCD1, LRRC3B, CCDC86, ATMIN, ZFP82, TM2D1, RASSF8, LHPP, ZFP14, TCFL5
Protein insertion into ER membrane by stop-transfer membrane-anchor sequence: EMC3, EMC4, EMC1, EMC2, EMC10
Mixed, incl. HAD hydrolase, LHPP/HDHD2, and Protein of unknown function DUF4534: TMEM217, CERCAM, CCDC86, TM2D1, RASSF8, LHPP, ZFP14, TCFL5
Mostly uncharacterized, incl. Formation of the Editosome, and Establishment of melanosome localization: APOBEC1, ADAMTS20, ZFHX3, RIPOR3, GALNT14, SHROOM3, PPTC7, TMEM72, AKR1E2, SLC37A1, GPR143, TMEM132A, LOC100524789, LOC100513462, FAM181B, APOBEC4, TSR2, PARP4, SLC26A3, DPH6, ERICH6, ALCAM, SHROOM2, SHROOM2-2, LOC100517905, NSRP1, GPR143-2, A1CF, ILRUN, CMIP, SV2C, WSCD1, LOC100738522, ZDHHC20, MPRIP, MANEA, APOBEC2, FRMD4B, EFCAB5, WWC3, A0A287BGT3_PIG, LOC100517545, LOC110259754, C4orf45, SYNDIG1, ZMYM2, PFAS, OR6C2, ERGIC1, SH3PXD2B, PCDH7, CRYBG1, CDCP1, CLCN4, RASGEF1B
Mostly uncharacterized, incl. Formation of the Editosome, and Ricin-type beta-trefoil: APOBEC1, ADAMTS20, ZFHX3, RIPOR3, GALNT14, TMEM72, AKR1E2, SLC37A1, TMEM132A, APOBEC4, TSR2, PARP4, SLC26A3, DPH6, ERICH6, ALCAM, NSRP1, A1CF, ILRUN, CMIP, SV2C, WSCD1, ZDHHC20, MANEA, APOBEC2, FRMD4B, EFCAB5, A0A287BGT3_PIG, C4orf45, SYNDIG1, ZMYM2, PFAS, OR6C2, ERGIC1, SH3PXD2B, PCDH7, CRYBG1, CDCP1, RASGEF1B
Mostly uncharacterized, incl. Ricin-type beta-trefoil, and Endoplasmic reticulum-Golgi intermediate compartment membrane: ADAMTS20, RIPOR3, GALNT14, TMEM72, AKR1E2, SLC37A1, TMEM132A, TSR2, PARP4, SLC26A3, DPH6, ERICH6, NSRP1, ILRUN, CMIP, SV2C, WSCD1, ZDHHC20, MANEA, EFCAB5, A0A287BGT3_PIG, C4orf45, SYNDIG1, ZMYM2, PFAS, OR6C2, ERGIC1, SH3PXD2B, PCDH7, CRYBG1, RASGEF1B
Mostly uncharacterized, incl. Ricin-type beta-trefoil, and FAM194 protein: RIPOR3, GALNT14, TMEM72, AKR1E2, SLC37A1, TMEM132A, TSR2, SLC26A3, ERICH6, NSRP1, CMIP, SV2C, WSCD1, MANEA, EFCAB5, C4orf45, SYNDIG1, PFAS, OR6C2, ERGIC1, SH3PXD2B, PCDH7, CRYBG1, RASGEF1B
Mostly uncharacterized, incl. FAM194 protein, and FAM65, N-terminal: RIPOR3, GALNT14, TMEM72, AKR1E2, SLC37A1, TMEM132A, TSR2, SLC26A3, ERICH6, CMIP, SV2C, WSCD1, MANEA, EFCAB5, C4orf45, SYNDIG1, OR6C2, PCDH7, RASGEF1B
Mostly uncharacterized, incl. FAM194 protein, and FAM65, N-terminal: RIPOR3, GALNT14, TMEM72, AKR1E2, SLC37A1, TSR2, ERICH6, CMIP, SV2C, WSCD1, MANEA, EFCAB5, OR6C2, PCDH7
Mixed, incl. Pentapeptide repeat, and Glycosyl hydrolase family 99: AKR1E2, SLC37A1, SV2C, WSCD1, MANEA
Mixed, incl. FAM194 protein, and FAM65, N-terminal: RIPOR3, GALNT14, TMEM72, TSR2, ERICH6, EFCAB5
Mixed, incl. Next to BRCA1, central domain, and Acid-ammonia (or amide) ligase activity: PARP4, DPH6, ILRUN, ZDHHC20, ZMYM2
Mixed, incl. G-protein coupled receptor 143, and Shroom family: SHROOM3, PPTC7, GPR143, LOC100524789, LOC100513462, FAM181B, SHROOM2, SHROOM2-2, LOC100517905, GPR143-2, LOC100738522, MPRIP, WWC3, LOC100517545, LOC110259754, CLCN4
Mixed, incl. G-protein coupled receptor 143, and FAM181: SHROOM3, GPR143, LOC100524789, LOC100513462, FAM181B, SHROOM2-2, LOC100517905, GPR143-2, LOC100738522, LOC100517545, LOC110259754
G-protein coupled receptor 143, and Serotonin receptor activity: GPR143, LOC100513462, LOC100517905, GPR143-2, LOC100517545, LOC110259754
Mixed, incl. Shroom family, and WWC, C2 domain: PPTC7, SHROOM2, MPRIP, WWC3, CLCN4
